# Phenylalanine metabolism - Sinorhizobium meliloti GR4
KEGG pathway smeg00360
Organism: Sinorhizobium meliloti GR4 (Prokaryotes > Bacteria > Alphaproteobacteria > Sinorhizobium)
The steps and any description are KEGG's general ones. This genome's genes are matched to them by orthology.
Class: Metabolism > Amino acid metabolism

Phenylacetate degradation, phenylaxetate => acetyl-CoA/succinyl-CoA (module M00878, partly present)
Step 1: Phenylacetic acid => Phenylacetyl-CoA. Reaction R02539. No gene is listed for this step.
Step 2: Phenylacetyl-CoA => 2-(1,2-Epoxy-1,2-dihydrophenyl)acetyl-CoA. Phenylacetyl-CoA + Oxygen + NADPH + H+ <=> 2-(1,2-Epoxy-1,2-dihydrophenyl)acetyl-CoA + H2O + NADP+ (R09838, EC 1.14.13.149). Catalysed by ring-1,2-phenylacetyl-CoA epoxidase subunit PaaA: C770_GR4pD0063; ring-1,2-phenylacetyl-CoA epoxidase subunit PaaB: C770_GR4pD0064; ring-1,2-phenylacetyl-CoA epoxidase subunit PaaC: C770_GR4pD0065; ring-1,2-phenylacetyl-CoA epoxidase subunit PaaD: C770_GR4pD0066; ring-1,2-phenylacetyl-CoA epoxidase subunit PaaE: C770_GR4pD0067.
Step 3: 2-(1,2-Epoxy-1,2-dihydrophenyl)acetyl-CoA <=> 2-Oxepin-2(3H)-ylideneacetyl-CoA (R09837, EC 5.3.3.18). Catalysed by 2-(1,2-epoxy-1,2-dihydrophenyl)acetyl-CoA isomerase: C770_GR4pD0070.
Step 4: 2-Oxepin-2(3H)-ylideneacetyl-CoA => 3-Oxo-5,6-dehydrosuberyl-CoA semialdehyde. 2-Oxepin-2(3H)-ylideneacetyl-CoA + H2O <=> 3-Oxo-5,6-dehydrosuberyl-CoA semialdehyde (R09836, EC 3.3.2.12). Catalysed by oxepin-CoA hydrolase / 3-oxo-5,6-dehydrosuberyl-CoA semialdehyde dehydrogenase: C770_GR4pD0068.
Step 5: 3-Oxo-5,6-dehydrosuberyl-CoA semialdehyde => 3-Oxo-5,6-dehydrosuberyl-CoA. 3-Oxo-5,6-dehydrosuberyl-CoA semialdehyde + NADP+ + H2O <=> 3-Oxo-5,6-dehydrosuberyl-CoA + NADPH + H+ (R09820, EC 1.2.1.91). Catalysed by oxepin-CoA hydrolase / 3-oxo-5,6-dehydrosuberyl-CoA semialdehyde dehydrogenase: C770_GR4pD0068.
Step 6: 3-Oxo-5,6-dehydrosuberyl-CoA => 5-Carboxy-2-pentenoyl-CoA. 3-Oxo-5,6-dehydrosuberyl-CoA + CoA <=> 5-Carboxy-2-pentenoyl-CoA + Acetyl-CoA (R09839, EC 2.3.1.223). Catalysed by 2-(1,2-epoxy-1,2-dihydrophenyl)acetyl-CoA isomerase: C770_GR4pD0070.
Step 7: 5-Carboxy-2-pentenoyl-CoA => (3S)-3-Hydroxyadipyl-CoA. 5-Carboxy-2-pentenoyl-CoA + H2O <=> (3S)-3-Hydroxyadipyl-CoA (R06942, EC 4.2.1.17). Catalysed by enoyl-CoA hydratase: C770_GR4Chr0375.
Step 8: (3S)-3-Hydroxyadipyl-CoA => 3-Oxoadipyl-CoA. (3S)-3-Hydroxyadipyl-CoA + NAD+ <=> 3-Oxoadipyl-CoA + NADH + H+ (R06941, EC 1.1.1.157). Catalysed by 3-hydroxybutyryl-CoA dehydrogenase: C770_GR4Chr2757.
Step 9: 3-Oxoadipyl-CoA => Succinyl-CoA. Reaction R00829. No gene is listed for this step.

Further reactions
  trans-Cinnamate => cis-3-(3-Carboxyethenyl)-3,5-cyclohexadiene-1,2-diol. trans-Cinnamate + Oxygen + NADH + H+ <=> cis-3-(3-Carboxyethenyl)-3,5-cyclohexadiene-1,2-diol + NAD+ (R06783, EC 1.14.12.19). Catalysed by 3-phenylpropionate/trans-cinnamate dioxygenase ferredoxin reductase component: C770_GR4Chr0788, C770_GR4Chr2625, C770_GR4Chr2629, C770_GR4pD1028; 3-phenylpropionate/trans-cinnamate dioxygenase ferredoxin component: C770_GR4Chr2628, C770_GR4pD1029.
  Phenylpropanoate => cis-3-(Carboxy-ethyl)-3,5-cyclo-hexadiene-1,2-diol. Phenylpropanoate + Oxygen + NADH + H+ <=> cis-3-(Carboxy-ethyl)-3,5-cyclo-hexadiene-1,2-diol + NAD+ (R06782, EC 1.14.12.19). Catalysed by 3-phenylpropionate/trans-cinnamate dioxygenase ferredoxin reductase component: C770_GR4Chr0788, C770_GR4Chr2625, C770_GR4Chr2629, C770_GR4pD1028; 3-phenylpropionate/trans-cinnamate dioxygenase ferredoxin component: C770_GR4Chr2628, C770_GR4pD1029.
  Phenylpyruvate <=> L-Phenylalanine. L-Phenylalanine + 2-Oxoglutarate <=> Phenylpyruvate + L-Glutamate (R00694, EC 2.6.1.1, 2.6.1.57, 2.6.1.9). Catalysed by aspartate aminotransferase: C770_GR4Chr2430, C770_GR4Chr3382; histidinol-phosphate aminotransferase: C770_GR4Chr1056, C770_GR4Chr2774, C770_GR4Chr3363, C770_GR4pC0176; aromatic-amino-acid transaminase: C770_GR4Chr0315.
  Phenylpyruvate => 2-Hydroxyphenylacetate. Phenylpyruvate + Oxygen <=> 2-Hydroxyphenylacetate + CO2 (R01372, EC 1.13.11.27). Catalysed by 4-hydroxyphenylpyruvate dioxygenase: C770_GR4Chr3072.
  D-Phenylalanine <=> Phenylpyruvate. D-Phenylalanine + 2-Oxoglutarate <=> Phenylpyruvate + D-Glutamate (R01582, EC 2.6.1.21). Catalysed by D-alanine transaminase: C770_GR4Chr1483, C770_GR4pC1394.
  2-Phenylacetamide => Phenylacetic acid. 2-Phenylacetamide + H2O <=> Phenylacetic acid + Ammonia (R02540, EC 3.5.1.4). Catalysed by amidase: C770_GR4pC0020, C770_GR4pC0624.
  L-Phenylalanine => 2-Phenylacetamide. L-Phenylalanine + Oxygen <=> 2-Phenylacetamide + CO2 (R00698, EC 1.11.1.21). Catalysed by catalase-peroxidase: C770_GR4pC0013.
